A KEGG organism pathway
Organism: Gordonia sp. KTR9 (Prokaryotes > Bacteria > Actinomycetota > Gordonia)
Genes are placed on KEGG's reference pathway by orthology. The organism may not use every step.

Reaction sequence 1
1. Acetyl-CoA <=> Acetyl phosphate. Acetyl-CoA + Orthophosphate <=> CoA + Acetyl phosphate (R00230, EC 2.3.1.8). Catalysed by phosphate acetyltransferase: KTR9_4257.
2. Acetyl phosphate <=> Acetate. ATP + Acetate <=> ADP + Acetyl phosphate (R00315, EC 2.7.2.1). Catalysed by acetate kinase: KTR9_4256.

Reaction sequence 2 (genes listed for only part of it)
1. Acetyl-CoA => Pyruvate. Reaction R01196 or R10866. No gene is listed for this step.
2. Pyruvate => Phosphoenolpyruvate. Reaction R00199 or R00206. No gene is listed for this step.
3. Phosphoenolpyruvate => Oxaloacetate. Orthophosphate + Oxaloacetate <=> H2O + Phosphoenolpyruvate + CO2 (R00345, EC 4.1.1.31). Catalysed by phosphoenolpyruvate carboxylase: KTR9_2286.
  Alternative to steps 2-3: Pyruvate => Oxaloacetate. ATP + Pyruvate + HCO3- <=> ADP + Orthophosphate + Oxaloacetate (R00344, EC 6.4.1.1). Catalysed by pyruvate carboxylase: KTR9_1743, KTR9_4331.
4. Oxaloacetate => (S)-Malate. (S)-Malate + NAD+ <=> Oxaloacetate + NADH + H+ (R00342, EC 1.1.1.37). Catalysed by malate dehydrogenase: KTR9_2656.
5. (S)-Malate <=> Fumarate. (S)-Malate <=> Fumarate + H2O (R01082, EC 4.2.1.2). Catalysed by fumarate hydratase, class I: KTR9_1633; fumarate hydratase, class II: KTR9_1632.
6. Fumarate <=> Succinate. Quinone + Succinate <=> Hydroquinone + Fumarate (R02164, EC 1.3.5.1). Catalysed by succinate dehydrogenase flavoprotein subunit: KTR9_1708, KTR9_2891; succinate dehydrogenase iron-sulfur subunit: KTR9_1707, KTR9_2890; succinate dehydrogenase cytochrome b subunit: KTR9_1710; succinate dehydrogenase membrane anchor subunit: KTR9_1709.
7. Succinate => Succinyl-CoA. ATP + Succinate + CoA <=> ADP + Orthophosphate + Succinyl-CoA (R00405, EC 6.2.1.5). Catalysed by succinyl-CoA synthetase alpha subunit: KTR9_1248; succinyl-CoA synthetase beta subunit: KTR9_1247.
8. Succinyl-CoA => 2-Oxoglutarate. Reaction R01197. No gene is listed for this step.
9. 2-Oxoglutarate => Isocitrate. Isocitrate + NADP+ <=> 2-Oxoglutarate + CO2 + NADPH + H+ (R00267, EC 1.1.1.42). Catalysed by isocitrate dehydrogenase: KTR9_4027.
10. Isocitrate => cis-Aconitate. Isocitrate <=> cis-Aconitate + H2O (R01900, EC 4.2.1.3). Catalysed by aconitate hydratase: KTR9_2319, KTR9_4710.
11. cis-Aconitate => Citrate. Citrate <=> cis-Aconitate + H2O (R01325, EC 4.2.1.3). Catalysed by aconitate hydratase: KTR9_2319, KTR9_4710.
12. Citrate => (3S)-Citryl-CoA. Reaction R01322. No gene is listed for this step.
13. (3S)-Citryl-CoA => Oxaloacetate + Acetyl-CoA. Reaction R00354. No gene is listed for this step.

Further reactions
  Acetyl-CoA => Malonyl-CoA. ATP + Acetyl-CoA + HCO3- <=> ADP + Orthophosphate + Malonyl-CoA (R00742, EC 6.4.1.2). Catalysed by acetyl-CoA carboxylase biotin carboxyl carrier protein: KTR9_3552.
  (S)-Methylmalonyl-CoA => (R)-Methylmalonyl-CoA. (R)-Methylmalonyl-CoA <=> (S)-Methylmalonyl-CoA (R02765, EC 5.1.99.1). Catalysed by methylmalonyl-CoA/ethylmalonyl-CoA epimerase: KTR9_1884.
  (R)-Methylmalonyl-CoA <=> Succinyl-CoA (R00833, EC 5.4.99.2). Catalysed by methylmalonyl-CoA mutase: KTR9_2335, KTR9_2336.
  2-Methylfumaryl-CoA <=> 3-Methylfumaryl-CoA (R09283, EC 5.4.1.3). Catalysed by 2-methylfumaryl-CoA isomerase: KTR9_4108.
  Acetoacetyl-CoA => Acetyl-CoA. 2 Acetyl-CoA <=> CoA + Acetoacetyl-CoA (R00238, EC 2.3.1.9). Catalysed by acetyl-CoA C-acetyltransferase: KTR9_0566, KTR9_1441, KTR9_1543, KTR9_1591, KTR9_1885, KTR9_2811, KTR9_2852, KTR9_3400, ltp3 (KTR9_3898), KTR9_4095, KTR9_4297, KTR9_4356, KTR9_4412.
  10-Formyltetrahydrofolate => 5,10-Methenyltetrahydrofolate. 5,10-Methenyltetrahydrofolate + H2O <=> 10-Formyltetrahydrofolate + H+ (R01655, EC 3.5.4.9). Catalysed by methylenetetrahydrofolate dehydrogenase (NADP+) / methenyltetrahydrofolate cyclohydrolase: KTR9_1689.
  5,10-Methenyltetrahydrofolate => 5,10-Methylenetetrahydrofolate. 5,10-Methylenetetrahydrofolate + NADP+ <=> 5,10-Methenyltetrahydrofolate + NADPH (R01220, EC 1.5.1.5). Catalysed by methylenetetrahydrofolate dehydrogenase (NADP+) / methenyltetrahydrofolate cyclohydrolase: KTR9_1689.
  5,10-Methylenetetrahydrofolate => 5-Methyltetrahydrofolate. 5-Methyltetrahydrofolate + NAD+ <=> 5,10-Methylenetetrahydrofolate + NADH + H+ (R07168, EC 1.5.1.54). Catalysed by methylenetetrahydrofolate reductase (NADH): KTR9_3023.
  Acetate => Acetyl-CoA. ATP + Acetate + CoA <=> AMP + Diphosphate + Acetyl-CoA (R00235, EC 6.2.1.1). Catalysed by acetyl-CoA synthetase: KTR9_0072, KTR9_0423, KTR9_3996.

The pathway described above: Carbon fixation pathways in prokaryotes - Gordonia sp. KTR9
KEGG pathway gor00720
Class: Metabolism > Energy metabolism

Carbon fixation is an important pathway for autotrophs living in various environments. Plants and cyanobacteria fix CO2 as organic compounds using solar energy mainly by the reductive pentose phosphate cycle (also called Calvin cycle, Calvin-Benson cycle, or Calvin-Benson-Bassham cycle). There are, at least, five additional carbon fixation pathways known to exist in autotrophic bacteria and archaea, which differ in reducing compounds, energy source, and oxygen sensitivity of enzymes. (i) The reductive citric acid cycle (Arnon-Buchanan cycle) is found in microaerophiles and anaerobes, such as green sulfur bacteria. In one complete turn of this cycle, four molecules of CO2 are fixed by the enzymes that are sensitive to oxygen, resulting in the production of one molecule of oxaloacetate, which is itself an intermediate of the cycle. (ii) The reductive acetyl-CoA pathway (Wood-Ljungdahl pathway) is found in strictly anaerobic bacteria and archaea (Proteobacteria, Planctomycetes, Spirochaetes, and Euryarchaeota), some of which are methane-forming. A bifunctional enzyme, carbon monoxide dehydrogenase/acetyl-CoA synthase, catalyzes the reactions from CO2 to CO and from CO2 to a methyl group, and then to generate acetyl-CoA. (iii) The 3-hydroxypropionate bicycle is found in some green non-sulphur bacteria of the family Chloroflexaceae. In one complete turn of this bicycle, three molecules of bicarbonate are converted into one molecule of pyruvate. In addition, this bicycle provides the secondary benefit of useful intermediates for biosynthesis: acetyl-CoA, glyoxylate, and succinyl-CoA. (iv) The hydroxypropionate-hydroxybutyrate cycle is found in aerobic Crenarchaeota, Acidianus, Metallosphaera, and Sulfolobales. Some of the intermediates and the carboxylation reactions are the same as in the 3-hydroxypropionate bicycle. One complete turn of this cycle generates two molecules of acetyl-CoA, one of which is reutilized in the the cycle and the other is removed for cell material biosynthesis. (v) The dicarboxylate-hydroxybutyrate cycle was named after its intermediates: succinate (a kind of dicarboxylate) and hydroxybutyrate. This cycle has been found only in Ignicoccus hospitals, a strictly anaerobic hyperthermophilic archaea. Recent genome study suggests that this cycle may exist in Desulfurococcales (to which Ignicoccus belongs) and Thermoproteales (a taxon close to the origin of archaea). The first half of the cycle, from acetyl-CoA to succinate-CoA, corresponds to the reductive citric acid cycle and the latter half of the cycle, from succinate-CoA to two molecules of acetyl-CoA, corresponds to the hydroxypropionate-hydroxybutyrate cycle.

Modules complete in this genome
  Phosphate acetyltransferase-acetate kinase pathway, acetyl-CoA => acetate (M00579)
